Enzyme classification > EC_2 transferases > EC_2.5 transferase transferring alkyl or aryl group, other than methyl group
Helianthus annuus, MapMan bin assignment (PLAZA 5.0)

Identifier: 50.2.5
Parent bin: Enzyme classification > EC_2 transferases

Genes assigned to this bin (10):
HanXRQChr04g0126441, HanXRQChr13g0409461, HanXRQChr09g0272031, HanXRQChr06g0170191, HanXRQChr04g0121211, HanXRQChr09g0269501, HanXRQChr13g0389111, HanXRQChr17g0536541, HanXRQChr11g0345911, HanXRQChr01g0009291
